Glycine biosynthesis in Chlamydia poikilotherma

Class: Amino-acid biosynthesis. Proteins placed by automatic annotation (unreviewed entries).

Sub-pathway: glycine from L-serine
Step 1 of 1: glycine hydroxymethyltransferase (EC 2.1.2.1). Genes: glyA (C834K_0243, A0A3B0PZ33)
  (6R)-5,10-methylene-5,6,7,8-tetrahydrofolate + glycine + H2O = (6S)-5,6,7,8-tetrahydrofolate + L-serine [RHEA:15481]
